AMP biosynthesis via de novo pathway in Microbacterium proteolyticum

Class: Purine metabolism. Proteins placed by automatic annotation (unreviewed entries).

Sub-pathway: AMP from IMP
Step 1 of 2: adenylosuccinate synthase (EC 6.3.4.4). Genes: purA (FHS07_001178, A0A7W5GEG8)
  IMP + L-aspartate + GTP = N(6)-(1,2-dicarboxyethyl)-AMP + GDP + phosphate + 2 H(+) [RHEA:15753]
